One subsystem of EMBL GEMs Asticcacaulis biprosthecum C19, a genome-scale metabolic model of Asticcacaulis biprosthecum C19: 6 reactions and 5 genes.
The model file names no subsystems; reactions are grouped by the subsystem or pathway that their identifiers have in BiGG, VMH, KEGG or MetaCyc, so a group may be only a fragment of its pathway.

reaction | equation | compartment | EC | gene rule | PMID
Lacaldehyde reductase (R-propane-1,2-diol forming) | H+ + D-Lactaldehyde + NADH <=> (R)-Propane-1,2-diol + NAD+ | cytosol | 1.1.1.77 | - | -
Methylglyoxal synthase | Dihydroxyacetone phosphate => Methylglyoxal + Phosphate | cytosol | 4.2.3.3 | none (spontaneous) | -
Aldose reductase (methylglyoxal) | H+ + Methylglyoxal + NADPH => Acetol + NADP+ | cytosol | 1.1.1.- | WP_040310002.1 | -
L-Lactaldehyde:NADP+ 1-oxidoreductase | H+ + Methylglyoxal + NADPH => L-Lactaldehyde + NADP+ | cytosol | 1.2.1.49 | WP_006272842.1 | -
Lactoylglutathione lyase | Reduced glutathione + Methylglyoxal => (R)-S-Lactoylglutathione | cytosol | 4.4.1.5 | WP_006271039.1 | -
Hydroxyacylglutathione hydrolase | H2O + (R)-S-Lactoylglutathione => Reduced glutathione + H+ + D-Lactate | cytosol | 3.1.2.6 | WP_006272759.1 or WP_006274470.1 | -

Subsystem: Methylglyoxal Metabolism